DTDP-L-rhamnose biosynthesis in Pedobacter africanus

Class: Carbohydrate biosynthesis. Proteins placed by automatic annotation (unreviewed entries).

Member: dTDP-4-dehydrorhamnose 3,5-epimerase (EC 5.1.3.13). Genes: SAMN04488524_1728 (A0A1W2AX83)
  dTDP-4-dehydro-6-deoxy-alpha-D-glucose = dTDP-4-dehydro-beta-L-rhamnose [RHEA:16969]
Member: dTDP-4-dehydrorhamnose reductase (EC 1.1.1.133). Genes: SAMN04488524_1037 (A0A1W1ZWK4), SAMN04488524_2617 (A0A1W2BT98), SAMN04488524_3166 (A0A1W2CRA9)
  dTDP-beta-L-rhamnose + NADP(+) = dTDP-4-dehydro-beta-L-rhamnose + NADPH + H(+) [RHEA:21796]
